Protoheme biosynthesis in Dermacoccus nishinomiyaensis

Class: Porphyrin-containing compound metabolism. Proteins placed by automatic annotation (unreviewed entries).

Member: coproporphyrinogen III oxidase (coproporphyrin-forming) (EC 1.3.3.15). Genes: HX89_06570 (A0A075JFK8)
  coproporphyrinogen III + 3 O2 = coproporphyrin III + 3 H2O2 [RHEA:43436]
Member: coproporphyrin ferrochelatase (EC 4.99.1.9). Genes: cpfC (HX89_06360, A0A075JFR3)
  Fe-coproporphyrin III + 2 H(+) = coproporphyrin III + Fe(2+) [RHEA:49572]
